Suberin biosynthesis

Organism: Echinochloa crus-galli
Source: Plant Reactome R-ECG-1119418; GO: suberin biosynthetic process (GO:0010345)

Inferred computationally, by protein orthology, from the curated rice pathway; names of forms and residue numbers follow that pathway's proteins.

Part of: Secondary metabolism

Steps, following the curated links (steps without a link are placed after those that make their inputs):

Step 1. Phenylalanine ammonia-lyase
Inputs: L-Phe
Outputs: NH3 + trans-cinnamate
Compartment: cytosol
Catalyst: phenylalanine ammonia-lyase, phenylalanine ammonia-lyase activity (EC 4.3.1.24)
Where:
  L-Phe = L-phenylalanine zwitterion
  trans-cinnamate = trans-cinnamic acid
  phenylalanine ammonia-lyase = any of Homologues of phenylalanine ammonia-lyase (LOC_OS04G43760.1), Homologues of phenylalanine ammonia-lyase (LOC_OS02G41680.1), Homologues of phenylalanine ammonia-lyase (LOC_OS04G43800.1), Homologues of phenylalanine ammonia-lyase (LOC_OS02G41630.1), Homologues of phenylalanine ammonia-lyase (LOC_OS02G41650.1)
  Homologues of phenylalanine ammonia-lyase (LOC_OS04G43760.1) = any of scaffold200.63, scaffold200.65, scaffold49.699, scaffold132.367
  Homologues of phenylalanine ammonia-lyase (LOC_OS02G41680.1) = any of scaffold162.91, scaffold17.170, scaffold54.553, scaffold17.169, scaffold162.92, scaffold54.552, scaffold54.549, scaffold371.23
  Homologues of phenylalanine ammonia-lyase (LOC_OS04G43800.1) = any of scaffold534.11, scaffold200.68, scaffold49.696
  Homologues of phenylalanine ammonia-lyase (LOC_OS02G41630.1) = any of scaffold534.13, scaffold54.556, scaffold17.173, scaffold49.697, scaffold162.94
  Homologues of phenylalanine ammonia-lyase (LOC_OS02G41650.1) = any of scaffold162.93, scaffold17.171
Follows, from another pathway: aromatic amino acid transferase (in Phenylalanine biosynthesis I)
Leads to: step 2

Step 2. Trans-cinnamate 4-monooxygenase
Inputs: trans-cinnamate + O2 + NADPH + H+
Outputs: H2O + NADP+ + 4-coumarate
Compartment: cytosol
Catalyst: Homologues of cytochrome P450 (LOC_OS05G25640.1), trans-cinnamate 4-monooxygenase activity (EC 1.14.14.91)
Where:
  4-coumarate = trans-4-coumaric acid
  Homologues of cytochrome P450 (LOC_OS05G25640.1) = any of scaffold181.35, scaffold154.32, scaffold58.336

Step 3. ferulate+coenzyme A+ATP->feruloyl-CoA+AMP+diphosphate
Inputs: ATP + CoA-SH + ferulate
Outputs: AMP + PPi + feruloyl-CoA
Compartment: cytosol
Catalyst: AMP-binding domain containing protein (LOC_OS02G46970.1), CoA-ligase activity
Where:
  CoA-SH = coenzyme A(4-)
  ferulate = trans-ferulic acid
  feruloyl-CoA = trans-feruloyl-CoA
  AMP-binding domain containing protein (LOC_OS02G46970.1) = any of Homologues of 4 coumarate-CoA ligase like 2 (LOC_OS02G46970.1), Homologues of 4 coumarate-CoA ligase like 1 (LOC_OS08G14760.1)
  Homologues of 4 coumarate-CoA ligase like 2 (LOC_OS02G46970.1) = any of scaffold2.968, scaffold279.149, scaffold122.122
  Homologues of 4 coumarate-CoA ligase like 1 (LOC_OS08G14760.1) = any of scaffold51.345, scaffold11.40, scaffold206.46

Step 4. caffeate+coenzyme A+ATP->caffeoyl-CoA+AMP+diphosphate
Inputs: ATP + CoA-SH + caffeate
Outputs: AMP + PPi + caffeoyl-CoA
Compartment: cytosol
Catalyst: AMP-binding domain containing protein (LOC_OS02G46970.1), CoA-ligase activity
Where:
  caffeate = cis-caffeic acid

Genes (31): scaffold11.40, scaffold122.122, scaffold132.367, scaffold154.32, scaffold162.91, scaffold162.92, scaffold162.93, scaffold162.94, scaffold17.169, scaffold17.170, scaffold17.171, scaffold17.173, scaffold181.35, scaffold2.968, scaffold200.63, scaffold200.65, scaffold200.68, scaffold206.46, scaffold279.149, scaffold371.23, scaffold49.696, scaffold49.697, scaffold49.699, scaffold51.345, scaffold534.11, scaffold534.13, scaffold54.549, scaffold54.552, scaffold54.553, scaffold54.556, scaffold58.336